RNA polymerase - Flavobacterium litorale
KEGG pathway flo03020
Organism: Flavobacterium litorale (Prokaryotes > Bacteria > Bacteroidota > Flavobacterium)
Projected from a reference pathway through KEGG orthologs, so not all of it need apply to this organism.
Class: Genetic Information Processing > Transcription

[Genes]
rpoB (K1I41_00710): DNA-directed RNA polymerase subunit beta [K03043; EC 2.7.7.6]
rpoC (K1I41_00705): DNA-directed RNA polymerase subunit beta' [K03046; EC 2.7.7.6]
K1I41_06725: DNA-directed RNA polymerase subunit alpha [K03040; EC 2.7.7.6]
